Pathway: Porphyrin metabolism - Syngnathus scovelli (Gulf pipefish)
KEGG pathway sscv00860
Organism: Syngnathus scovelli (Gulf pipefish) (Eukaryotes > Animals > Fishes > other Teleostei)
The steps and any description are KEGG's general ones. This genome's genes are matched to them by orthology.
Class: Metabolism > Metabolism of cofactors and vitamins

Porphyrins are a group of chemical compounds with the backbone ring structure consisting of four linked pyrrole units. Metal complexes of porphyrins, as well as those of corrinoids with the one-carbon shorter ring structure, play important biological roles. They include iron-containing heme, magnesium-containing chlorophyll, nickel-containing coenzyme F430 and cobalt-containing cobamide (such as vitamin B12 coenzyme) as shown in this map.

## Heme biosynthesis, animals and fungi, glycine => heme (module M00868, complete in this genome)
Step 1: Glycine => 5-Aminolevulinate. Succinyl-CoA + Glycine <=> 5-Aminolevulinate + CoA + CO2 (R00830, EC 2.3.1.37). Catalysed by 5-aminolevulinate synthase: alas2 (125989376), alas1 (125976835).
Step 2: 5-Aminolevulinate => Porphobilinogen. 2 5-Aminolevulinate <=> Porphobilinogen + 2 H2O (R00036, EC 4.2.1.24). Catalysed by porphobilinogen synthase: alad (125979217).
Step 3: Porphobilinogen => Hydroxymethylbilane. 4 Porphobilinogen + H2O <=> Hydroxymethylbilane + 4 Ammonia (R00084, EC 2.5.1.61). Catalysed by hydroxymethylbilane synthase: 125972266.
Step 4: Hydroxymethylbilane => Uroporphyrinogen III. Hydroxymethylbilane <=> Uroporphyrinogen III + H2O (R03165, EC 4.2.1.75). Catalysed by uroporphyrinogen-III synthase: uros (125991441).
Step 5: Uroporphyrinogen III => Coproporphyrinogen III. Uroporphyrinogen III <=> Coproporphyrinogen III + 4 CO2 (R03197, EC 4.1.1.37). Catalysed by uroporphyrinogen decarboxylase: urod (125985074).
Step 6: Coproporphyrinogen III => Protoporphyrinogen IX. Coproporphyrinogen III + Oxygen <=> Protoporphyrinogen IX + 2 CO2 + 2 H2O (R03220, EC 1.3.3.3). Catalysed by coproporphyrinogen III oxidase: cpox (125969620).
Step 7: Protoporphyrinogen IX => Protoporphyrin. Protoporphyrinogen IX + 3 Oxygen <=> Protoporphyrin + 3 Hydrogen peroxide (R03222, EC 1.3.3.4). Catalysed by protoporphyrinogen/coproporphyrinogen III oxidase: ppox (125975137).
Step 8: Protoporphyrin => Heme. Protoporphyrin + Fe2+ <=> Heme + 2 H+ (R00310, EC 4.98.1.1). Catalysed by protoporphyrin/coproporphyrin ferrochelatase: fech (125979512).

## Heme biosynthesis, bacteria, glutamyl-tRNA => coproporphyrin III => heme (module M00926, partly present)
Step 1: L-Glutamyl-tRNA(Glu) => (S)-4-Amino-5-oxopentanoate. Reaction R04109. No gene is listed for this step.
Step 2: (S)-4-Amino-5-oxopentanoate => 5-Aminolevulinate. Reaction R02272. No gene is listed for this step.
Step 3: 5-Aminolevulinate => Porphobilinogen. Reaction R00036 (alad), as in step 2 of module M00868.
Step 4: Porphobilinogen => Hydroxymethylbilane. Reaction R00084 (125972266), as in step 3 of module M00868.
Step 5: Hydroxymethylbilane => Uroporphyrinogen III. Reaction R03165 (uros), as in step 4 of module M00868.
Step 6: Uroporphyrinogen III => Coproporphyrinogen III. Reaction R03197 (urod), as in step 5 of module M00868.
Step 7: Coproporphyrinogen III => Coproporphyrin III. Coproporphyrinogen III + 3 Oxygen <=> Coproporphyrin III + 3 Hydrogen peroxide (R04178, EC 1.3.3.15). Catalysed by protoporphyrinogen/coproporphyrinogen III oxidase: ppox.
Step 8: Coproporphyrin III => Fe-coproporphyrin III. Fe-coproporphyrin III + 2 H+ <=> Coproporphyrin III + Fe2+ (R11329, EC 4.99.1.9). Catalysed by protoporphyrin/coproporphyrin ferrochelatase: fech.
Step 9: Fe-coproporphyrin III => Heme. Reaction R11522. No gene is listed for this step.

## Further reactions
  L-Glutamate => L-Glutamyl-tRNA(Glu). tRNA(Glu) + L-Glutamate + ATP <=> L-Glutamyl-tRNA(Glu) + Diphosphate + AMP (R05578, EC 6.1.1.17). Catalysed by glutamyl-tRNA synthetase: ears2 (125969133); bifunctional glutamyl/prolyl-tRNA synthetase: eprs1 (125966665).
  Cob(II)yrinate a,c diamide => Adenosyl cobyrinate a,c diamide. 2 ATP + 2 Cob(II)yrinate a,c diamide + [Reduced NADPH---hemoprotein reductase] <=> 2 Triphosphate + 2 Adenosyl cobyrinate a,c diamide + [Oxidized NADPH---hemoprotein reductase] (R12184, EC 2.5.1.17). Catalysed by cob(I)alamin adenosyltransferase: mmab (125993520).
  Cob(I)yrinate a,c diamide => Adenosyl cobyrinate a,c diamide. Cob(I)yrinate a,c diamide + ATP <=> Adenosyl cobyrinate a,c diamide + Triphosphate (R05220, EC 2.5.1.17). Catalysed by cob(I)alamin adenosyltransferase: mmab.
  Uroporphyrinogen I => Coproporphyrinogen I. Uroporphyrinogen I <=> Coproporphyrinogen I + 4 CO2 (R04972, EC 4.1.1.37). Catalysed by uroporphyrinogen decarboxylase: urod.
  Heme <=> Biliverdin + Fe2+. Heme + 3 [Reduced NADPH---hemoprotein reductase] + 3 Oxygen <=> Biliverdin + CO + Fe2+ + 3 [Oxidized NADPH---hemoprotein reductase] + 3 H2O (R00311, EC 1.14.14.18). Catalysed by heme oxygenase 1: hmox1a (125983591); heme oxygenase 2: hmox2b (125983887).
  Fe2+ => Fe3+. Oxygen + 4 Fe2+ + 4 H+ <=> 4 Fe3+ + 2 H2O (R00078, EC 1.16.3.1). Catalysed by ferritin heavy chain: fth1a (125967490), 125983081, zgc:56095 (125990937); ceruloplasmin: cp (125968510); hephaestin: hephl1b (125982615).
  Biliverdin => Bilirubin. Bilirubin + NAD+ <=> Biliverdin + NADH + H+ (R02391, EC 1.3.1.24). Catalysed by biliverdin reductase: blvra (125985518); biliverdin reductase / flavin reductase: blvrb (125972512).
  Bilirubin => Bilirubin beta-diglucuronide. 2 UDP-glucuronate + Bilirubin <=> 2 UDP + Bilirubin beta-diglucuronide (R02389, EC 2.4.1.17). Catalysed by glucuronosyltransferase: 125967405, 125967406, 125967419, 125982328, 125984827, 125970791, ugt5g1 (125979842), 125973676, 125994052, 125994057.
  Bilirubin beta-diglucuronide => D-Urobilinogen. Bilirubin beta-diglucuronide + 2 H2O + 3 Reduced acceptor <=> D-Urobilinogen + 2 D-Glucuronate + 3 Acceptor (R04979, EC 3.2.1.31). Catalysed by beta-glucuronidase: gusb (125982309).
  Biliverdin => Bilirubin. Bilirubin + NADP+ <=> Biliverdin + NADPH + H+ (R02393, EC 1.3.1.24). Catalysed by biliverdin reductase: blvra; biliverdin reductase / flavin reductase: blvrb.
  Heme => Heme O. Heme + H2O + trans,trans-Farnesyl diphosphate <=> Heme O + Diphosphate (R07411, EC 2.5.1.141). Catalysed by heme o synthase: cox10 (125991215).
  Heme O => Heme A. Heme O + H2O + 2 Acceptor <=> Heme A + 2 Reduced acceptor (R07412, EC 1.17.99.9). Catalysed by heme a synthase: cox15 (125978648).
  Cob(I)alamin => Cobamide coenzyme. ATP + Cob(I)alamin <=> Triphosphate + Cobamide coenzyme (R01492, EC 2.5.1.17). Catalysed by cob(I)alamin adenosyltransferase: mmab.
  Cobinamide => Adenosyl cobinamide. ATP + Cobinamide <=> Triphosphate + Adenosyl cobinamide (R07268, EC 2.5.1.17). Catalysed by cob(I)alamin adenosyltransferase: mmab.

## Compounds on the reference map, across all species
L-Glutamate; Heme; Glycine; L-Threonine; Cobamide coenzyme; 5-Aminolevulinate; Bilirubin; Biliverdin; Cytochrome c; Cob(II)alamin; Siroheme; Cob(I)alamin; Porphobilinogen; Aquacob(III)alamin; Hydroxymethylbilane; Uroporphyrinogen III; Protoporphyrinogen IX; Hemoglobin; Chlorophyllide; Protoporphyrin; Precorrin 2; Uroporphyrin III; 4,5-Dioxopentanoate; Cyanocobalamin; Protochlorophyllide; L-Glutamyl-tRNA(Glu); Transferrin[Fe(II)]2; Dimethylbenzimidazole; Transferrin[Fe(III)]2; (R)-1-Aminopropan-2-ol; Coproporphyrinogen III; Aminoimidazole ribotide; Magnesium protoporphyrin; (S)-4-Amino-5-oxopentanoate; D-1-Aminopropan-2-ol O-phosphate; Magnesium protoporphyrin monomethyl ester; N1-(5-Phospho-alpha-D-ribosyl)-5,6-dimethylbenzimidazole; Chlorophyll a; Chlorophyll b; Uroporphyrinogen I; Uroporphyrin I; Coproporphyrinogen I; Coproporphyrin I; Coproporphyrin III; Precorrin 3A; Cobyrinate; Cobinamide; alpha-Ribazole; Coenzyme F430; Sirohydrochlorin; Apoferritin; Apotransferrin; Oxyhemoglobin; Myoglobin; Cytochrome a; Catalase; Peroxidase; (3Z)-Phycocyanobilin; Bilirubin beta-diglucuronide; L-Urobilinogen; I-Urobilinogen; D-Urobilinogen; L-Urobilin; Urobilin; D-Urobilin; Pheophytin a; Bacteriopheophytin; (3Z)-Phycoerythrobilin; (3Z)-Phytochromobilin; Precorrin 6Y; Precorrin 6X; Hydrogenobyrinate; Precorrin 3B; Precorrin 4; Precorrin 8X; Precorrin 5; Hydrogenobyrinate a,c diamide; Cob(II)yrinate a,c diamide; Cob(I)yrinate a,c diamide; Adenosyl cobyrinate a,c diamide; Adenosyl cobyrinate hexaamide; Adenosyl cobinamide; Adenosyl cobinamide phosphate; Adenosine-GDP-cobinamide; Bacteriochlorophyll a; Bacteriochlorophyll b; Cobalt-sirohydrochlorin; Cobalt-precorrin 4; Cobalt-precorrin 6; Cobalt-dihydro-precorrin 6; Cobalt-precorrin 8; 15,16-Dihydrobiliverdin; 13(1)-Hydroxy-magnesium-protoporphyrin IX 13-monomethyl ester; 13(1)-Oxo-magnesium-protoporphyrin IX 13-monomethyl ester; Divinylprotochlorophyllide; Divinyl chlorophyllide a; Divinylchlorophyll a; Zn-Bacteriochlorophyll a; L-Threonine O-3-phosphate; Fe2+; Fe3+; Heme A; Heme O; Cobalt-precorrin 5A; Cobalt-precorrin 5B; Cobalt-precorrin 7; 7(1)-Hydroxychlorophyllide a; Chlorophyllide b; Cobalt-factor III; Pheophorbide a; Red chlorophyll catabolite; Pyropheophorbide a; Primary fluorescent chlorophyll catabolite; 7(1)-Hydroxychlorophyll a; 3-Vinylbacteriochlorophyllide a; 3-Hydroxyethylbacteriochlorophyllide a; 3-Hydroxyethylchlorophyllide a; Bacteriochlorophyllide a; Bacteriochlorophyllide b; 8-Ethyl-12-methyl-3-vinylbacteriochlorophyllide d; Bacteriochlorophyllide d; Bacteriochlorophyllide c; Bacteriochlorophyll d; Bacteriochlorophyll c; Ferritin; 5-Oxo-delta-bilirubin; Geranylgeranyl bacteriochlorophyllide a; Fe-coproporphyrin III; 8,12-Diethyl-3-vinylbacteriochlorophyllide d; 12-Ethyl-8-propyl-3-vinylbacteriochlorophyllide d; 12-Ethyl-8-isobutyl-3-vinylbacteriochlorophyllide d; 8-Ethyl-12-methylbacteriochlorophyllide d; 8,12-Diethylbacteriochlorophyllide d; 12-Ethyl-8-propylbacteriochlorophyllide d; 12-Ethyl-8-isobutylbacteriochlorophyllide d; Geranylgeranyl bacteriochlorophyllide b; Nickel-sirohydrochlorin; Nickel-sirohydrochlorin a,c-diamide; 15,17(3)-Seco-F430-17(3)-acid; Bacteriochlorophyllide e; Biliverdin-IX-delta; Biliverdin-IX-beta; 5-Hydroxybenzimidazole; 12,18-Didecarboxysiroheme; Dihydro-heme d1; Heme d1; 5-Methoxybenzimidazole; 5-Methoxy-6-methylbenzimidazole

## Modules complete in this genome
  Heme biosynthesis, animals and fungi, glycine => heme (M00868)

## Related pathways
  Purine metabolism; Alanine, aspartate and glutamate metabolism; Glycine, serine and threonine metabolism; Riboflavin metabolism
